One carbon pool by folate in Thermococcus sibiricus (strain MM 739 / DSM 12597)
Subsystem of Path2Models BMID000000141148, a genome-scale metabolic model of Thermococcus sibiricus (strain MM 739 / DSM 12597). It holds 9 reactions and 8 genes.
The model assigns no subsystems; reactions are grouped by the KEGG pathway of their KEGG reaction, so a group may be only a fragment of its pathway. Arrows are two-way because the pipeline did not curate directions.

1. 5,10-methylenetetrahydrofolate,NADPH:dUMP C-methyltransferase, EC 2.1.1.148
   H(+) + (6R)-5,10-methylenetetrahydrofolate + dUMP + NADPH <=> dTMP + NADP(+) + (6S)-5,6,7,8-tetrahydrofolate  (intracellular)
   Genes: thyX [TSIB_1584] or MetaCyc_GHMS_1626_MONOMER

2. 10-Formyltetrahydrofolate:5'-phosphoribosylglycinamide formyltransferase, EC 2.1.2.2
   H(+) + N(2)-formyl-N(1)-(5-phospho-D-ribosyl)glycinamide(2-) + (6S)-5,6,7,8-tetrahydrofolate <=> 10-formyltetrahydrofolate(2-) + N(1)-(5-phospho-D-ribosyl)glycinamide(1-)  (intracellular)
   Genes: purT [TSIB_0063]

3. 10-Formyltetrahydrofolate:5'-phosphoribosyl-5-amino-4-imidazolecarboxamide formyltransferase, EC 2.1.2.3
   10-formyltetrahydrofolate(2-) + 5-amino-1-(5-phospho-D-ribosyl)imidazole-4-carboxamide(2-) <=> 5-formamido-1-(5-phospho-D-ribosyl)imidazole-4-carboxamide(2-) + (6S)-5,6,7,8-tetrahydrofolate  (intracellular)
   Genes: TSIB_RS00245 [TSIB_0049] or TSIB_RS00295 [TSIB_0059] or purT [TSIB_0063]

4. 5,10-Methylenetetrahydrofolate:glycine hydroxymethyltransferase, EC 2.1.2.1
   (6R)-5,10-methylenetetrahydrofolate + H2O + glycine <=> L-serine + (6S)-5,6,7,8-tetrahydrofolate  (intracellular)
   Genes: glyA [TSIB_0622] or gcvT [TSIB_0661] or MetaCyc_GHMS_643_MONOMER

5. S-aminomethyldihydrolipoylprotein:(6S)-tetrahydrofolate aminomethyltransferase (ammonia-forming), EC 2.1.2.10
   NH4(+) + dihydrolipoylprotein + (6R)-5,10-methylenetetrahydrofolate <=> (6S)-5,6,7,8-tetrahydrofolate + S(8)-aminomethyldihydrolipoylprotein  (intracellular)
   Genes: gcvT [TSIB_0661] or glyA [TSIB_0622]

6. R04326, EC 2.1.2.2
   H2O + N(1)-(5-phospho-D-ribosyl)glycinamide(1-) + (6R)-5,10-methenyltetrahydrofolate <=> 2 H(+) + N(2)-formyl-N(1)-(5-phospho-D-ribosyl)glycinamide(2-) + (6S)-5,6,7,8-tetrahydrofolate  (intracellular)
   Genes: purT [TSIB_0063]

7. 5,10-Methylenetetrahydrofolate:D-alanine 2-hydroxymethyltransferase, EC 2.1.2.7
   D-alanine zwitterion + (6R)-5,10-methylenetetrahydrofolate + H2O <=> 2-methylserine zwitterion + (6S)-5,6,7,8-tetrahydrofolate  (intracellular)
   Genes: glyA [TSIB_0622] or gcvT [TSIB_0661]

8. Formate:tetrahydrofolate ligase (ADP-forming), EC 3.5.4.9, 6.3.4.3
   ATP + formate + (6S)-5,6,7,8-tetrahydrofolate <=> 10-formyltetrahydrofolate(2-) + ADP + phosphate  (intracellular)
   Genes: purT [TSIB_0063]

9. S-Aminomethyldihydrolipoylprotein:(6S)-tetrahydrofolate aminomethyltransferase (ammonia-forming), EC 2.1.2.10
   H2O + (6R)-5,10-methenyltetrahydrofolate <=> H(+) + 5-Formyltetrahydrofolate  (intracellular)
   Genes: gcvT [TSIB_0661]

Genes: purT, thyX, MetaCyc_GHMS_1626_MONOMER, glyA, gcvT, MetaCyc_GHMS_643_MONOMER, TSIB_RS00245, TSIB_RS00295